Organism: Dioscorea dumetorum
Source: MapMan bin assignment (PLAZA 5.0)

Genes assigned to this bin (1):
- DDU469G0372

MapMan bin: Cell cycle organisation > mitosis and meiosis > chromosome segregation > kinetochore proteins > NDC80 outer kinetochore complex > component NUF2
Identifier: 13.3.2.3.2.2
Parent bin: Cell cycle organisation > mitosis and meiosis > chromosome segregation > kinetochore proteins > NDC80 outer kinetochore complex
